A KEGG organism pathway
Organism: Candidatus Xianfuyuplasma coldseepsis (Prokaryotes > Bacteria > Mycoplasmatota > Xianfuyuplasma)
Derived from the reference map by orthology, which does not show that the pathway is active here.

Reaction sequence 1
1) Acetyl-[acyl-carrier protein] + Malonyl-[acyl-carrier protein] => Acetoacetyl-[acp]. Acetyl-[acyl-carrier protein] + Malonyl-[acyl-carrier protein] <=> Acetoacetyl-[acp] + CO2 + Acyl-carrier protein (R04355, EC 2.3.1.179). Catalysed by 3-oxoacyl-[acyl-carrier-protein] synthase II: fabF (G4Z02_06610).
2) Acetoacetyl-[acp] <=> (3R)-3-Hydroxybutanoyl-[acyl-carrier protein]. (3R)-3-Hydroxybutanoyl-[acyl-carrier protein] + NADP+ <=> Acetoacetyl-[acp] + NADPH + H+ (R04533, EC 1.1.1.100). Catalysed by 3-oxoacyl-[acyl-carrier protein] reductase: fabG (G4Z02_06605), G4Z02_09575.
3) (3R)-3-Hydroxybutanoyl-[acyl-carrier protein] <=> But-2-enoyl-[acyl-carrier protein]. (3R)-3-Hydroxybutanoyl-[acyl-carrier protein] <=> But-2-enoyl-[acyl-carrier protein] + H2O (R04428, EC 4.2.1.59). Catalysed by 3-hydroxyacyl-[acyl-carrier-protein] dehydratase: fabZ (G4Z02_06615).
4) But-2-enoyl-[acyl-carrier protein] <=> Butyryl-[acp]. Butyryl-[acp] + NAD+ <=> But-2-enoyl-[acyl-carrier protein] + NADH + H+ (R04429, EC 1.3.1.9). Catalysed by enoyl-[acyl-carrier protein] reductase / trans-2-enoyl-CoA reductase (NAD+): G4Z02_02790.
5) Butyryl-[acp] + Malonyl-[acyl-carrier protein] => 3-Oxohexanoyl-[acp]. Butyryl-[acp] + Malonyl-[acyl-carrier protein] <=> 3-Oxohexanoyl-[acp] + CO2 + Acyl-carrier protein (R04952, EC 2.3.1.179). Catalysed by 3-oxoacyl-[acyl-carrier-protein] synthase II: fabF.
6) 3-Oxohexanoyl-[acp] <=> (3R)-3-Hydroxyhexanoyl-[acyl-carrier protein]. (3R)-3-Hydroxyhexanoyl-[acyl-carrier protein] + NADP+ <=> 3-Oxohexanoyl-[acp] + NADPH + H+ (R04953, EC 1.1.1.100). Catalysed by 3-oxoacyl-[acyl-carrier protein] reductase: fabG, G4Z02_09575.
7) (3R)-3-Hydroxyhexanoyl-[acyl-carrier protein] <=> trans-Hex-2-enoyl-[acp]. (3R)-3-Hydroxyhexanoyl-[acyl-carrier protein] <=> trans-Hex-2-enoyl-[acp] + H2O (R04954, EC 4.2.1.59). Catalysed by 3-hydroxyacyl-[acyl-carrier-protein] dehydratase: fabZ.
8) trans-Hex-2-enoyl-[acp] <=> Hexanoyl-[acp]. Hexanoyl-[acp] + NAD+ <=> trans-Hex-2-enoyl-[acp] + NADH + H+ (R04955, EC 1.3.1.9). Catalysed by enoyl-[acyl-carrier protein] reductase / trans-2-enoyl-CoA reductase (NAD+): G4Z02_02790.
9) Hexanoyl-[acp] + Malonyl-[acyl-carrier protein] => 3-Oxooctanoyl-[acp]. Hexanoyl-[acp] + Malonyl-[acyl-carrier protein] <=> 3-Oxooctanoyl-[acp] + CO2 + Acyl-carrier protein (R04957, EC 2.3.1.179). Catalysed by 3-oxoacyl-[acyl-carrier-protein] synthase II: fabF.
10) 3-Oxooctanoyl-[acp] <=> (3R)-3-Hydroxyoctanoyl-[acyl-carrier protein]. (3R)-3-Hydroxyoctanoyl-[acyl-carrier protein] + NADP+ <=> 3-Oxooctanoyl-[acp] + NADPH + H+ (R04536, EC 1.1.1.100). Catalysed by 3-oxoacyl-[acyl-carrier protein] reductase: fabG, G4Z02_09575.
11) (3R)-3-Hydroxyoctanoyl-[acyl-carrier protein] <=> trans-Oct-2-enoyl-[acp]. (3R)-3-Hydroxyoctanoyl-[acyl-carrier protein] <=> trans-Oct-2-enoyl-[acp] + H2O (R04537, EC 4.2.1.59). Catalysed by 3-hydroxyacyl-[acyl-carrier-protein] dehydratase: fabZ.
12) trans-Oct-2-enoyl-[acp] <=> Octanoyl-[acp]. Octanoyl-[acp] + NAD+ <=> trans-Oct-2-enoyl-[acp] + NADH + H+ (R04958, EC 1.3.1.9). Catalysed by enoyl-[acyl-carrier protein] reductase / trans-2-enoyl-CoA reductase (NAD+): G4Z02_02790.
13) Octanoyl-[acp] + Malonyl-[acyl-carrier protein] => 3-Oxodecanoyl-[acp]. Octanoyl-[acp] + Malonyl-[acyl-carrier protein] <=> 3-Oxodecanoyl-[acp] + CO2 + Acyl-carrier protein (R04960, EC 2.3.1.179). Catalysed by 3-oxoacyl-[acyl-carrier-protein] synthase II: fabF.
14) 3-Oxodecanoyl-[acp] <=> (3R)-3-Hydroxydecanoyl-[acyl-carrier protein]. (3R)-3-Hydroxydecanoyl-[acyl-carrier protein] + NADP+ <=> 3-Oxodecanoyl-[acp] + NADPH (R04534, EC 1.1.1.100). Catalysed by 3-oxoacyl-[acyl-carrier protein] reductase: fabG, G4Z02_09575.
15) (3R)-3-Hydroxydecanoyl-[acyl-carrier protein] <=> trans-Dec-2-enoyl-[acp]. (3R)-3-Hydroxydecanoyl-[acyl-carrier protein] <=> trans-Dec-2-enoyl-[acp] + H2O (R04535, EC 4.2.1.59). Catalysed by 3-hydroxyacyl-[acyl-carrier-protein] dehydratase: fabZ.
16) trans-Dec-2-enoyl-[acp] <=> Decanoyl-[acp]. Decanoyl-[acp] + NAD+ <=> trans-Dec-2-enoyl-[acp] + NADH + H+ (R04961, EC 1.3.1.9). Catalysed by enoyl-[acyl-carrier protein] reductase / trans-2-enoyl-CoA reductase (NAD+): G4Z02_02790.
17) Decanoyl-[acp] + Malonyl-[acyl-carrier protein] => 3-Oxododecanoyl-[acp]. Decanoyl-[acp] + Malonyl-[acyl-carrier protein] <=> 3-Oxododecanoyl-[acp] + CO2 + Acyl-carrier protein (R04963, EC 2.3.1.179). Catalysed by 3-oxoacyl-[acyl-carrier-protein] synthase II: fabF.
18) 3-Oxododecanoyl-[acp] <=> (3R)-3-Hydroxydodecanoyl-[acyl-carrier protein]. (3R)-3-Hydroxydodecanoyl-[acyl-carrier protein] + NADP+ <=> 3-Oxododecanoyl-[acp] + NADPH + H+ (R04964, EC 1.1.1.100). Catalysed by 3-oxoacyl-[acyl-carrier protein] reductase: fabG, G4Z02_09575.
19) (3R)-3-Hydroxydodecanoyl-[acyl-carrier protein] <=> trans-Dodec-2-enoyl-[acp]. (3R)-3-Hydroxydodecanoyl-[acyl-carrier protein] <=> trans-Dodec-2-enoyl-[acp] + H2O (R04965, EC 4.2.1.59). Catalysed by 3-hydroxyacyl-[acyl-carrier-protein] dehydratase: fabZ.
20) trans-Dodec-2-enoyl-[acp] <=> Dodecanoyl-[acyl-carrier protein]. Dodecanoyl-[acyl-carrier protein] + NAD+ <=> trans-Dodec-2-enoyl-[acp] + NADH + H+ (R04724, EC 1.3.1.9). Catalysed by enoyl-[acyl-carrier protein] reductase / trans-2-enoyl-CoA reductase (NAD+): G4Z02_02790.
21) Dodecanoyl-[acyl-carrier protein] + Malonyl-[acyl-carrier protein] => 3-Oxotetradecanoyl-[acp]. Dodecanoyl-[acyl-carrier protein] + Malonyl-[acyl-carrier protein] <=> 3-Oxotetradecanoyl-[acp] + CO2 + Acyl-carrier protein (R04726, EC 2.3.1.179). Catalysed by 3-oxoacyl-[acyl-carrier-protein] synthase II: fabF.
22) 3-Oxotetradecanoyl-[acp] <=> (3R)-3-Hydroxytetradecanoyl-[acyl-carrier protein]. (3R)-3-Hydroxytetradecanoyl-[acyl-carrier protein] + NADP+ <=> 3-Oxotetradecanoyl-[acp] + NADPH + H+ (R04566, EC 1.1.1.100). Catalysed by 3-oxoacyl-[acyl-carrier protein] reductase: fabG, G4Z02_09575.
23) (3R)-3-Hydroxytetradecanoyl-[acyl-carrier protein] <=> trans-Tetradec-2-enoyl-[acp]. (3R)-3-Hydroxytetradecanoyl-[acyl-carrier protein] <=> trans-Tetradec-2-enoyl-[acp] + H2O (R04568, EC 4.2.1.59). Catalysed by 3-hydroxyacyl-[acyl-carrier-protein] dehydratase: fabZ.
24) trans-Tetradec-2-enoyl-[acp] <=> Tetradecanoyl-[acp]. Tetradecanoyl-[acp] + NAD+ <=> trans-Tetradec-2-enoyl-[acp] + NADH + H+ (R04966, EC 1.3.1.9). Catalysed by enoyl-[acyl-carrier protein] reductase / trans-2-enoyl-CoA reductase (NAD+): G4Z02_02790.
25) Tetradecanoyl-[acp] + Malonyl-[acyl-carrier protein] => 3-Oxohexadecanoyl-[acp]. Tetradecanoyl-[acp] + Malonyl-[acyl-carrier protein] <=> 3-Oxohexadecanoyl-[acp] + CO2 + Acyl-carrier protein (R04968, EC 2.3.1.179). Catalysed by 3-oxoacyl-[acyl-carrier-protein] synthase II: fabF.
26) 3-Oxohexadecanoyl-[acp] <=> (3R)-3-Hydroxypalmitoyl-[acyl-carrier protein]. (3R)-3-Hydroxypalmitoyl-[acyl-carrier protein] + NADP+ <=> 3-Oxohexadecanoyl-[acp] + NADPH + H+ (R04543, EC 1.1.1.100). Catalysed by 3-oxoacyl-[acyl-carrier protein] reductase: fabG, G4Z02_09575.
27) (3R)-3-Hydroxypalmitoyl-[acyl-carrier protein] <=> trans-Hexadec-2-enoyl-[acp]. (3R)-3-Hydroxypalmitoyl-[acyl-carrier protein] <=> trans-Hexadec-2-enoyl-[acp] + H2O (R04544, EC 4.2.1.59). Catalysed by 3-hydroxyacyl-[acyl-carrier-protein] dehydratase: fabZ.
28) trans-Hexadec-2-enoyl-[acp] <=> Hexadecanoyl-[acp]. Hexadecanoyl-[acp] + NAD+ <=> trans-Hexadec-2-enoyl-[acp] + NADH + H+ (R04969, EC 1.3.1.9). Catalysed by enoyl-[acyl-carrier protein] reductase / trans-2-enoyl-CoA reductase (NAD+): G4Z02_02790.

Reaction sequence 2 (genes listed for only part of it)
1) Acetyl-CoA <=> Malonyl-CoA. ATP + Acetyl-CoA + HCO3- <=> ADP + Orthophosphate + Malonyl-CoA (R00742, EC 6.4.1.2). Catalysed by acetyl-CoA carboxylase, biotin carboxylase subunit: accC (G4Z02_06580); acetyl-CoA carboxylase carboxyl transferase subunit alpha: G4Z02_06590; acetyl-CoA carboxylase carboxyl transferase subunit beta: G4Z02_06585; acetyl-CoA carboxylase biotin carboxyl carrier protein: accB (G4Z02_06575).
2) Malonyl-CoA => Malonyl-[acyl-carrier protein]. Malonyl-CoA + Acyl-carrier protein <=> CoA + Malonyl-[acyl-carrier protein] (R01626, EC 2.3.1.39). Catalysed by [acyl-carrier-protein] S-malonyltransferase: fabD (G4Z02_06600).
3) From the substrate of step 1: Acetyl-CoA => Acetyl-[acyl-carrier protein]. Reaction R01624. No gene is listed for this step.
4) Acetyl-[acyl-carrier protein] + Malonyl-[acyl-carrier protein] => Acetoacetyl-[acp]. Reaction R04355 (fabF), as in step 1 of reaction sequence 1.
- Alternative to steps 3-4: Acetyl-CoA + Malonyl-[acyl-carrier protein] => Acetoacetyl-[acp]. Acetyl-CoA + Malonyl-[acyl-carrier protein] <=> Acetoacetyl-[acp] + CoA + CO2 (R10707, EC 2.3.1.180). Catalysed by 3-oxoacyl-[acyl-carrier-protein] synthase III: G4Z02_06595, G4Z02_09570.

Further reactions
- Acyl-[acyl-carrier protein] + Malonyl-[acyl-carrier protein] => 3-Oxoacyl-[acyl-carrier protein]. Acyl-[acyl-carrier protein] + Malonyl-[acyl-carrier protein] <=> 3-Oxoacyl-[acyl-carrier protein] + CO2 + Acyl-carrier protein (R02768, EC 2.3.1.179). Catalysed by 3-oxoacyl-[acyl-carrier-protein] synthase II: fabF.
- 3-Oxoacyl-[acyl-carrier protein] <=> (3R)-3-Hydroxyacyl-[acyl-carrier protein]. (3R)-3-Hydroxyacyl-[acyl-carrier protein] + NADP+ <=> 3-Oxoacyl-[acyl-carrier protein] + NADPH + H+ (R02767, EC 1.1.1.100). Catalysed by 3-oxoacyl-[acyl-carrier protein] reductase: fabG, G4Z02_09575.
- (3R)-3-Hydroxyacyl-[acyl-carrier protein] <=> trans-2,3-Dehydroacyl-[acyl-carrier protein]. (3R)-3-Hydroxyacyl-[acyl-carrier protein] <=> trans-2,3-Dehydroacyl-[acyl-carrier protein] + H2O (R10208, EC 4.2.1.59). Catalysed by 3-hydroxyacyl-[acyl-carrier-protein] dehydratase: fabZ.
- trans-2,3-Dehydroacyl-[acyl-carrier protein] <=> Acyl-[acyl-carrier protein]. Acyl-[acyl-carrier protein] + NAD+ <=> trans-2,3-Dehydroacyl-[acyl-carrier protein] + NADH + H+ (R01403, EC 1.3.1.9). Catalysed by enoyl-[acyl-carrier protein] reductase / trans-2-enoyl-CoA reductase (NAD+): G4Z02_02790.
- Hexadecanoyl-[acp] + Malonyl-[acyl-carrier protein] => 3-Oxostearoyl-[acp]. Hexadecanoyl-[acp] + Malonyl-[acyl-carrier protein] <=> 3-Oxostearoyl-[acp] + Acyl-carrier protein + CO2 (R07762, EC 2.3.1.179). Catalysed by 3-oxoacyl-[acyl-carrier-protein] synthase II: fabF.
- 3-Oxostearoyl-[acp] <=> (3R)-3-Hydroxyoctadecanoyl-[acyl-carrier protein]. 3-Oxostearoyl-[acp] + NADPH + H+ <=> (3R)-3-Hydroxyoctadecanoyl-[acyl-carrier protein] + NADP+ (R07763, EC 1.1.1.100). Catalysed by 3-oxoacyl-[acyl-carrier protein] reductase: fabG, G4Z02_09575.
- (3R)-3-Hydroxyoctadecanoyl-[acyl-carrier protein] <=> (2E)-Octadecenoyl-[acp]. (3R)-3-Hydroxyoctadecanoyl-[acyl-carrier protein] <=> (2E)-Octadecenoyl-[acp] + H2O (R07764, EC 2.3.1.-, 4.2.1.-). Catalysed by 3-hydroxyacyl-[acyl-carrier-protein] dehydratase: fabZ.

Other genes on the map
- acpP (G4Z02_06570): acyl carrier protein [K02078]
- acpP (G4Z02_07245): acyl carrier protein [K02078]

Name of this pathway: Fatty acid biosynthesis - Candidatus Xianfuyuplasma coldseepsis
KEGG pathway xcl00061
Class: Metabolism > Lipid metabolism

Modules complete in this genome
- Fatty acid biosynthesis, initiation (M00082)
- Fatty acid biosynthesis, elongation (M00083)
